# Vitamin digestion and absorption - Oncorhynchus kisutch (coho salmon)
KEGG pathway oki04977
Organism: Oncorhynchus kisutch (coho salmon) (Eukaryotes > Animals > Fishes > other Teleostei)
Projected from a reference pathway through KEGG orthologs, so not all of it need apply to this organism.
Class: Organismal Systems > Digestive system

[Interactions and regulation (reference wiring, genes placed by orthology)]
* Key: -> activation, -| inhibition, => induced expression, =| repressed expression, --- binding, -+- dissociation, ..> indirect effect, -/- lost interaction, ... state change.
* Cyanocobalamin/Methylcobalamin/Cobamide coenzyme --- cubn
* Cyanocobalamin/Methylcobalamin/Cobamide coenzyme --- mmachc

[Genes]
* 109884485: phosphatidylcholine-retinol O-acyltransferase [K00678; EC 2.3.1.135]
* 109884486: phosphatidylcholine-retinol O-acyltransferase [K00678; EC 2.3.1.135]
* 109886288: phosphatidylcholine-retinol O-acyltransferase [K00678; EC 2.3.1.135]
* 109893850: phosphatidylcholine-retinol O-acyltransferase [K00678; EC 2.3.1.135]
* 109894158: phosphatidylcholine-retinol O-acyltransferase [K00678; EC 2.3.1.135]
* 109900364: phosphatidylcholine-retinol O-acyltransferase [K00678; EC 2.3.1.135]
* 109887194: LOW QUALITY PROTEIN: multidrug resistance-associated protein 1-like [K05665; EC 7.6.2.3]
* abcd4 (109879625): ATP-binding cassette sub-family D member 4 isoform X1 [K05678; EC 7.6.2.8]
* 109868845: scavenger receptor class B member 1 isoform X1 [K13885]
* 109880098: scavenger receptor class B member 1-like isoform X1 [K13885]
* 109898845: pancreatic triacylglycerol lipase [K14073; EC 3.1.1.3]
* 109866335: sodium-dependent multivitamin transporter-like [K14386]
* slc5a6b (109904318): sodium-dependent multivitamin transporter isoform X1 [K14386]
* apoba (109904167): apolipoprotein B [K14462]
* slc19a3a (109909039): thiamine transporter 2 [K14610]
* 116359790: thiamine transporter 1-like [K14610]
* slc46a1 (109875589): MFS transporter, PCFT/HCP family, solute carrier family 46 (folate transporter), member 1 [K14613]
* zgc:174356 (109894830): MFS transporter, PCFT/HCP family, solute carrier family 46 (folate transporter), member 1 [K14613]
* cubn (109909989): cubilin [K14616]
* lmbrd1 (109883273): probable lysosomal cobalamin transporter isoform X1 [K14617]
* mmachc (109901575): cyanocobalamin reductase (cyanide-eliminating) / alkylcobalamin dealkylase [K14618; EC 1.16.1.6, 2.5.1.151]
* 109866435: phospholipase B1, membrane-associated isoform X1 [K14621; EC 3.1.1.4, 3.1.1.5]
* 109900910: phospholipase B1, membrane-associated-like [K14621; EC 3.1.1.4, 3.1.1.5]
* si:dkey-177p2.18 (109901390): phospholipase B1, membrane-associated [K14621; EC 3.1.1.4, 3.1.1.5]
* 116374729: phospholipase B1, membrane-associated-like [K14621; EC 3.1.1.4, 3.1.1.5]
